One subsystem of AGORA2 Fusobacterium gonidiaformans 3 1 5R, a genome-scale metabolic model of Fusobacterium gonidiaformans 3 1 5R, version 2.01: 18 reactions and 4 genes.

1. Hydrolysis of L-alanyl-L-aspartate, EC 3.4.11.23
   L-alanyl-L-aspartate + H2O ⇌ L-alanine + L-aspartate  (cytosol)
   Genes: 469605.3.peg.1158 or 469605.3.peg.147 or 469605.3.peg.158 or 469605.3.peg.1793

2. Hydrolysis of L-alanyl-L-glutamine, EC 3.4.11.23
   L-alanyl-L-glutamine + H2O ⇌ L-alanine + L-glutamine  (cytosol)
   Genes: 469605.3.peg.1158 or 469605.3.peg.147 or 469605.3.peg.158 or 469605.3.peg.1793

3. Hydrolysis of L-alanyl-L-glutamate, EC 3.4.11.23
   L-alanyl-L-glutamate + H2O ⇌ L-alanine + L-glutamate  (cytosol)
   Genes: 469605.3.peg.1158 or 469605.3.peg.147 or 469605.3.peg.158 or 469605.3.peg.1793

4. Hydrolysis of L-alanylglycine, EC 3.4.11.23
   L-alanylglycine + H2O ⇌ L-alanine + Glycine  (cytosol)
   Genes: 469605.3.peg.1158 or 469605.3.peg.147 or 469605.3.peg.158 or 469605.3.peg.1793

5. Hydrolysis of L-alanyl-L-histidine, EC 3.4.11.23
   L-alanyl-L-histidine + H2O ⇌ L-alanine + L-histidine  (cytosol)
   Genes: 469605.3.peg.1158 or 469605.3.peg.147 or 469605.3.peg.158 or 469605.3.peg.1793

6. Hydrolysis of L-alanyl-L-leucine, EC 3.4.11.23
   L-alanyl-L-leucine + H2O ⇌ L-alanine + L-leucine  (cytosol)
   Genes: 469605.3.peg.1158 or 469605.3.peg.147 or 469605.3.peg.158 or 469605.3.peg.1793

7. Hydrolysis of L-alanyl-L-threonine, EC 3.4.11.23
   L-alanyl-L-threonine + H2O ⇌ L-alanine + L-threonine  (cytosol)
   Genes: 469605.3.peg.1158 or 469605.3.peg.147 or 469605.3.peg.158 or 469605.3.peg.1793

8. Hydrolysis of L-methionyl-L-alanine, EC 3.4.11.23
   H2O + L-methionyl-L-alanine ⇌ L-alanine + L-methionine  (cytosol)
   Genes: 469605.3.peg.1158 or 469605.3.peg.147 or 469605.3.peg.158 or 469605.3.peg.1793

9. Hydrolysis of Glycyl-L-methionine, EC 3.4.11.23
   Glycyl-L-methionine + H2O ⇌ Glycine + L-methionine  (cytosol)
   Genes: 469605.3.peg.1158 or 469605.3.peg.147 or 469605.3.peg.158 or 469605.3.peg.1793

10. Hydrolysis of Glycyl-L-asparagine, EC 3.4.11.23
   Glycyl-L-asparagine + H2O ⇌ L-asparagine + Glycine  (cytosol)
   Genes: 469605.3.peg.1158 or 469605.3.peg.147 or 469605.3.peg.158 or 469605.3.peg.1793

11. Hydrolysis of Glycyl-L-aspartate, EC 3.4.11.23
   Glycyl-L-aspartate + H2O ⇌ L-aspartate + Glycine  (cytosol)
   Genes: 469605.3.peg.1158 or 469605.3.peg.147 or 469605.3.peg.158 or 469605.3.peg.1793

12. Hydrolysis of Glycyl-L-glutamine, EC 3.4.11.23
   Glycyl-L-glutamine + H2O ⇌ L-glutamine + Glycine  (cytosol)
   Genes: 469605.3.peg.1158 or 469605.3.peg.147 or 469605.3.peg.158 or 469605.3.peg.1793

13. Hydrolysis of Glycyl-L-glutamate, EC 3.4.11.23
   Glycyl-L-glutamate + H2O ⇌ L-glutamate + Glycine  (cytosol)
   Genes: 469605.3.peg.1158 or 469605.3.peg.147 or 469605.3.peg.158 or 469605.3.peg.1793

14. Hydrolysis of Glycylleucine, EC 3.4.11.2
   Glycylleucine + H2O ⇌ Glycine + L-leucine  (cytosol)
   Genes: 469605.3.peg.1158 or 469605.3.peg.147 or 469605.3.peg.158 or 469605.3.peg.1793

15. Hydrolysis of Glycylphenylalanine, EC 3.4.11.2
   Glycylphenylalanine + H2O ⇌ Glycine + L-phenylalanine  (cytosol)
   Genes: 469605.3.peg.1158 or 469605.3.peg.147 or 469605.3.peg.158 or 469605.3.peg.1793

16. Hydrolysis of Prolylglycine, EC 3.4.13.18
   Glycylproline + H2O ⇌ Glycine + L-proline  (cytosol)
   Genes: 469605.3.peg.1158 or 469605.3.peg.147 or 469605.3.peg.158 or 469605.3.peg.1793

17. Hydrolysis of Glycyl-L-tyrosine, EC 3.4.11.23
   Glycyl-L-tyrosine + H2O ⇌ Glycine + L-tyrosine  (cytosol)
   Genes: 469605.3.peg.1158 or 469605.3.peg.147 or 469605.3.peg.158 or 469605.3.peg.1793

18. Gly-Cys aminopeptidase
   Gly-Cys + H2O → L-cysteine + Glycine  (cytosol)
   Genes: 469605.3.peg.1158 or 469605.3.peg.147 or 469605.3.peg.158 or 469605.3.peg.1793

Subsystem: Peptide metabolism